Tp57577_TGAC_v2_gene13675 targets (part 1 of 2)
Trifolium pratense, PlantRegMap

Method: promoter scan with the factor's binding motif, no further support

Genes with the motif in their promoter (1171):
Tp57577_TGAC_v2_gene29776, Tp57577_TGAC_v2_gene37727, Tp57577_TGAC_v2_gene21820, Tp57577_TGAC_v2_gene5329, Tp57577_TGAC_v2_gene24088, Tp57577_TGAC_v2_gene31271, Tp57577_TGAC_v2_gene1427, Tp57577_TGAC_v2_gene10113, Tp57577_TGAC_v2_gene14642, Tp57577_TGAC_v2_gene40071, Tp57577_TGAC_v2_gene1832, Tp57577_TGAC_v2_gene24664, Tp57577_TGAC_v2_gene12013, Tp57577_TGAC_v2_gene19419, Tp57577_TGAC_v2_gene17766, Tp57577_TGAC_v2_gene15313, Tp57577_TGAC_v2_gene28688, Tp57577_TGAC_v2_gene10060, Tp57577_TGAC_v2_gene14545, Tp57577_TGAC_v2_gene31237, Tp57577_TGAC_v2_gene20668, Tp57577_TGAC_v2_gene30479, Tp57577_TGAC_v2_gene2224, Tp57577_TGAC_v2_gene5146, Tp57577_TGAC_v2_gene20223,
Tp57577_TGAC_v2_gene9911, Tp57577_TGAC_v2_gene15363, Tp57577_TGAC_v2_gene39935, Tp57577_TGAC_v2_gene1117, Tp57577_TGAC_v2_gene16003, Tp57577_TGAC_v2_gene33491, Tp57577_TGAC_v2_gene15852, Tp57577_TGAC_v2_gene4069, Tp57577_TGAC_v2_gene12960, Tp57577_TGAC_v2_gene22475, Tp57577_TGAC_v2_gene21723, Tp57577_TGAC_v2_gene30931, Tp57577_TGAC_v2_gene23489, Tp57577_TGAC_v2_gene23899, Tp57577_TGAC_v2_gene4133, Tp57577_TGAC_v2_gene1108, Tp57577_TGAC_v2_gene29569, Tp57577_TGAC_v2_gene33476, Tp57577_TGAC_v2_gene9619, Tp57577_TGAC_v2_gene5638, Tp57577_TGAC_v2_gene33833, Tp57577_TGAC_v2_gene17185, Tp57577_TGAC_v2_gene29400, Tp57577_TGAC_v2_gene37759, Tp57577_TGAC_v2_gene34702,
Tp57577_TGAC_v2_gene1135, Tp57577_TGAC_v2_gene11100, Tp57577_TGAC_v2_gene38162, Tp57577_TGAC_v2_gene665, Tp57577_TGAC_v2_gene24601, Tp57577_TGAC_v2_gene37917, Tp57577_TGAC_v2_gene16333, Tp57577_TGAC_v2_gene27300, Tp57577_TGAC_v2_gene20194, Tp57577_TGAC_v2_gene4381, Tp57577_TGAC_v2_gene17275, Tp57577_TGAC_v2_gene24229, Tp57577_TGAC_v2_gene18390, Tp57577_TGAC_v2_gene7872, Tp57577_TGAC_v2_gene38244, Tp57577_TGAC_v2_gene26525, Tp57577_TGAC_v2_gene37340, Tp57577_TGAC_v2_gene3860, Tp57577_TGAC_v2_gene25799, Tp57577_TGAC_v2_gene28669, Tp57577_TGAC_v2_gene6599, Tp57577_TGAC_v2_gene27791, Tp57577_TGAC_v2_gene36088, Tp57577_TGAC_v2_gene34286, Tp57577_TGAC_v2_gene22119,
Tp57577_TGAC_v2_gene20093, Tp57577_TGAC_v2_gene31782, Tp57577_TGAC_v2_gene12131, Tp57577_TGAC_v2_gene7825, Tp57577_TGAC_v2_gene5199, Tp57577_TGAC_v2_gene23201, Tp57577_TGAC_v2_gene33132, Tp57577_TGAC_v2_gene5645, Tp57577_TGAC_v2_gene36183, Tp57577_TGAC_v2_gene37681, Tp57577_TGAC_v2_gene27309, Tp57577_TGAC_v2_gene38229, Tp57577_TGAC_v2_gene18509, Tp57577_TGAC_v2_gene37627, Tp57577_TGAC_v2_gene3555, Tp57577_TGAC_v2_gene32621, Tp57577_TGAC_v2_gene35105, Tp57577_TGAC_v2_gene24448, Tp57577_TGAC_v2_gene24943, Tp57577_TGAC_v2_gene38603, Tp57577_TGAC_v2_gene4550, Tp57577_TGAC_v2_gene32455, Tp57577_TGAC_v2_gene9694, Tp57577_TGAC_v2_gene32425, Tp57577_TGAC_v2_gene29750,
Tp57577_TGAC_v2_gene2500, Tp57577_TGAC_v2_gene1350, Tp57577_TGAC_v2_gene14432, Tp57577_TGAC_v2_gene36915, Tp57577_TGAC_v2_gene1980, Tp57577_TGAC_v2_gene19948, Tp57577_TGAC_v2_gene25676, Tp57577_TGAC_v2_gene7529, Tp57577_TGAC_v2_gene6516, Tp57577_TGAC_v2_gene17854, Tp57577_TGAC_v2_gene8745, Tp57577_TGAC_v2_gene24884, Tp57577_TGAC_v2_gene11221, Tp57577_TGAC_v2_gene30897, Tp57577_TGAC_v2_gene9032, Tp57577_TGAC_v2_gene1215, Tp57577_TGAC_v2_gene6341, Tp57577_TGAC_v2_gene12656, Tp57577_TGAC_v2_gene8649, Tp57577_TGAC_v2_gene39087, Tp57577_TGAC_v2_gene932, Tp57577_TGAC_v2_gene37560, Tp57577_TGAC_v2_gene37451, Tp57577_TGAC_v2_gene13967, Tp57577_TGAC_v2_gene3190,
Tp57577_TGAC_v2_gene11408, Tp57577_TGAC_v2_gene23494, Tp57577_TGAC_v2_gene3631, Tp57577_TGAC_v2_gene3270, Tp57577_TGAC_v2_gene29482, Tp57577_TGAC_v2_gene8165, Tp57577_TGAC_v2_gene3450, Tp57577_TGAC_v2_gene39206, Tp57577_TGAC_v2_gene30074, Tp57577_TGAC_v2_gene3005, Tp57577_TGAC_v2_gene17336, Tp57577_TGAC_v2_gene8583, Tp57577_TGAC_v2_gene25372, Tp57577_TGAC_v2_gene26703, Tp57577_TGAC_v2_gene10077, Tp57577_TGAC_v2_gene39202, Tp57577_TGAC_v2_gene26109, Tp57577_TGAC_v2_gene11295, Tp57577_TGAC_v2_gene36206, Tp57577_TGAC_v2_gene33536, Tp57577_TGAC_v2_gene10737, Tp57577_TGAC_v2_gene21033, Tp57577_TGAC_v2_gene37667, Tp57577_TGAC_v2_gene33073, Tp57577_TGAC_v2_gene30104,
Tp57577_TGAC_v2_gene15350, Tp57577_TGAC_v2_gene31253, Tp57577_TGAC_v2_gene11726, Tp57577_TGAC_v2_gene23697, Tp57577_TGAC_v2_gene34246, Tp57577_TGAC_v2_gene32239, Tp57577_TGAC_v2_gene21444, Tp57577_TGAC_v2_gene33891, Tp57577_TGAC_v2_gene23026, Tp57577_TGAC_v2_gene5138, Tp57577_TGAC_v2_gene37670, Tp57577_TGAC_v2_gene6804, Tp57577_TGAC_v2_gene30827, Tp57577_TGAC_v2_gene14891, Tp57577_TGAC_v2_gene38051, Tp57577_TGAC_v2_gene26725, Tp57577_TGAC_v2_gene4048, Tp57577_TGAC_v2_gene12596, Tp57577_TGAC_v2_gene38014, Tp57577_TGAC_v2_gene9102, Tp57577_TGAC_v2_gene32128, Tp57577_TGAC_v2_gene12139, Tp57577_TGAC_v2_gene25394, Tp57577_TGAC_v2_gene924, Tp57577_TGAC_v2_gene11814,
Tp57577_TGAC_v2_gene30502, Tp57577_TGAC_v2_gene22106, Tp57577_TGAC_v2_gene27260, Tp57577_TGAC_v2_gene5187, Tp57577_TGAC_v2_gene23827, Tp57577_TGAC_v2_gene14598, Tp57577_TGAC_v2_gene21715, Tp57577_TGAC_v2_gene16916, Tp57577_TGAC_v2_gene12489, Tp57577_TGAC_v2_gene17130, Tp57577_TGAC_v2_gene22321, Tp57577_TGAC_v2_gene21417, Tp57577_TGAC_v2_gene9594, Tp57577_TGAC_v2_gene1404, Tp57577_TGAC_v2_gene2337, Tp57577_TGAC_v2_gene10451, Tp57577_TGAC_v2_gene23849, Tp57577_TGAC_v2_gene7192, Tp57577_TGAC_v2_gene40407, Tp57577_TGAC_v2_gene7164, Tp57577_TGAC_v2_gene33288, Tp57577_TGAC_v2_gene24998, Tp57577_TGAC_v2_gene6638, Tp57577_TGAC_v2_gene28977, Tp57577_TGAC_v2_gene34847,
Tp57577_TGAC_v2_gene4333, Tp57577_TGAC_v2_gene33619, Tp57577_TGAC_v2_gene30038, Tp57577_TGAC_v2_gene31254, Tp57577_TGAC_v2_gene30309, Tp57577_TGAC_v2_gene16630, Tp57577_TGAC_v2_gene20286, Tp57577_TGAC_v2_gene5492, Tp57577_TGAC_v2_gene28620, Tp57577_TGAC_v2_gene12306, Tp57577_TGAC_v2_gene35913, Tp57577_TGAC_v2_gene21150, Tp57577_TGAC_v2_gene17728, Tp57577_TGAC_v2_gene12888, Tp57577_TGAC_v2_gene40389, Tp57577_TGAC_v2_gene20046, Tp57577_TGAC_v2_gene9082, Tp57577_TGAC_v2_gene9745, Tp57577_TGAC_v2_gene11766, Tp57577_TGAC_v2_gene38266, Tp57577_TGAC_v2_gene24863, Tp57577_TGAC_v2_gene33136, Tp57577_TGAC_v2_gene21822, Tp57577_TGAC_v2_gene17672, Tp57577_TGAC_v2_gene13186,
Tp57577_TGAC_v2_gene19056, Tp57577_TGAC_v2_gene19937, Tp57577_TGAC_v2_gene13455, Tp57577_TGAC_v2_gene16463, Tp57577_TGAC_v2_gene18856, Tp57577_TGAC_v2_gene39101, Tp57577_TGAC_v2_gene20271, Tp57577_TGAC_v2_gene14057, Tp57577_TGAC_v2_gene5217, Tp57577_TGAC_v2_gene175, Tp57577_TGAC_v2_gene37368, Tp57577_TGAC_v2_gene8897, Tp57577_TGAC_v2_gene19562, Tp57577_TGAC_v2_gene11482, Tp57577_TGAC_v2_gene36655, Tp57577_TGAC_v2_gene3546, Tp57577_TGAC_v2_gene34518, Tp57577_TGAC_v2_gene16500, Tp57577_TGAC_v2_gene23298, Tp57577_TGAC_v2_gene31852, Tp57577_TGAC_v2_gene31148, Tp57577_TGAC_v2_gene29740, Tp57577_TGAC_v2_gene40728, Tp57577_TGAC_v2_gene2979, Tp57577_TGAC_v2_gene36249,
Tp57577_TGAC_v2_gene27508, Tp57577_TGAC_v2_gene15178, Tp57577_TGAC_v2_gene34352, Tp57577_TGAC_v2_gene33001, Tp57577_TGAC_v2_gene6233, Tp57577_TGAC_v2_gene28724, Tp57577_TGAC_v2_gene15102, Tp57577_TGAC_v2_gene27947, Tp57577_TGAC_v2_gene25757, Tp57577_TGAC_v2_gene13540, Tp57577_TGAC_v2_gene14890, Tp57577_TGAC_v2_gene11672, Tp57577_TGAC_v2_gene20247, Tp57577_TGAC_v2_gene38571, Tp57577_TGAC_v2_gene37872, Tp57577_TGAC_v2_gene1178, Tp57577_TGAC_v2_gene18908, Tp57577_TGAC_v2_gene39448, Tp57577_TGAC_v2_gene18911, Tp57577_TGAC_v2_gene34904, Tp57577_TGAC_v2_gene29926, Tp57577_TGAC_v2_gene27679, Tp57577_TGAC_v2_gene30016, Tp57577_TGAC_v2_gene10215, Tp57577_TGAC_v2_gene34675,
Tp57577_TGAC_v2_gene27736, Tp57577_TGAC_v2_gene31592, Tp57577_TGAC_v2_gene10445, Tp57577_TGAC_v2_gene21344, Tp57577_TGAC_v2_gene418, Tp57577_TGAC_v2_gene34524, Tp57577_TGAC_v2_gene2277, Tp57577_TGAC_v2_gene12761, Tp57577_TGAC_v2_gene23660, Tp57577_TGAC_v2_gene26610, Tp57577_TGAC_v2_gene20884, Tp57577_TGAC_v2_gene5673, Tp57577_TGAC_v2_gene34296, Tp57577_TGAC_v2_gene26510, Tp57577_TGAC_v2_gene26741, Tp57577_TGAC_v2_gene24349, Tp57577_TGAC_v2_gene30389, Tp57577_TGAC_v2_gene13073, Tp57577_TGAC_v2_gene26362, Tp57577_TGAC_v2_gene25342, Tp57577_TGAC_v2_gene32849, Tp57577_TGAC_v2_gene34011, Tp57577_TGAC_v2_gene15114, Tp57577_TGAC_v2_gene21390, Tp57577_TGAC_v2_gene3297,
Tp57577_TGAC_v2_gene30257, Tp57577_TGAC_v2_gene12285, Tp57577_TGAC_v2_gene4386, Tp57577_TGAC_v2_gene6468, Tp57577_TGAC_v2_gene13598, Tp57577_TGAC_v2_gene39984, Tp57577_TGAC_v2_gene39890, Tp57577_TGAC_v2_gene38038, Tp57577_TGAC_v2_gene37705, Tp57577_TGAC_v2_gene8505, Tp57577_TGAC_v2_gene7008, Tp57577_TGAC_v2_gene14414, Tp57577_TGAC_v2_gene8770, Tp57577_TGAC_v2_gene26569, Tp57577_TGAC_v2_gene18800, Tp57577_TGAC_v2_gene6800, Tp57577_TGAC_v2_gene18373, Tp57577_TGAC_v2_gene4347, Tp57577_TGAC_v2_gene9097, Tp57577_TGAC_v2_gene11318, Tp57577_TGAC_v2_gene8680, Tp57577_TGAC_v2_gene15542, Tp57577_TGAC_v2_gene33035, Tp57577_TGAC_v2_gene20795, Tp57577_TGAC_v2_gene23960,
Tp57577_TGAC_v2_gene20176, Tp57577_TGAC_v2_gene12344, Tp57577_TGAC_v2_gene3248, Tp57577_TGAC_v2_gene1633, Tp57577_TGAC_v2_gene31263, Tp57577_TGAC_v2_gene19003, Tp57577_TGAC_v2_gene19397, Tp57577_TGAC_v2_gene21667, Tp57577_TGAC_v2_gene2263, Tp57577_TGAC_v2_gene24501, Tp57577_TGAC_v2_gene35633, Tp57577_TGAC_v2_gene34707, Tp57577_TGAC_v2_gene35472, Tp57577_TGAC_v2_gene37432, Tp57577_TGAC_v2_gene3704, Tp57577_TGAC_v2_gene11999, Tp57577_TGAC_v2_gene38044, Tp57577_TGAC_v2_gene9036, Tp57577_TGAC_v2_gene10723, Tp57577_TGAC_v2_gene23553, Tp57577_TGAC_v2_gene16206, Tp57577_TGAC_v2_gene21338, Tp57577_TGAC_v2_gene24307, Tp57577_TGAC_v2_gene19115, Tp57577_TGAC_v2_gene22838,
Tp57577_TGAC_v2_gene4138, Tp57577_TGAC_v2_gene31460, Tp57577_TGAC_v2_gene14843, Tp57577_TGAC_v2_gene35246, Tp57577_TGAC_v2_gene10664, Tp57577_TGAC_v2_gene31749, Tp57577_TGAC_v2_gene5241, Tp57577_TGAC_v2_gene28538, Tp57577_TGAC_v2_gene23443, Tp57577_TGAC_v2_gene39485, Tp57577_TGAC_v2_gene8648, Tp57577_TGAC_v2_gene17924, Tp57577_TGAC_v2_gene37045, Tp57577_TGAC_v2_gene30265, Tp57577_TGAC_v2_gene31712, Tp57577_TGAC_v2_gene39415, Tp57577_TGAC_v2_gene11454, Tp57577_TGAC_v2_gene18273, Tp57577_TGAC_v2_gene11901, Tp57577_TGAC_v2_gene2199, Tp57577_TGAC_v2_gene26432, Tp57577_TGAC_v2_gene8621, Tp57577_TGAC_v2_gene2835, Tp57577_TGAC_v2_gene35693, Tp57577_TGAC_v2_gene38175,
Tp57577_TGAC_v2_gene16404, Tp57577_TGAC_v2_gene35627, Tp57577_TGAC_v2_gene3617, Tp57577_TGAC_v2_gene23589, Tp57577_TGAC_v2_gene28102, Tp57577_TGAC_v2_gene28539, Tp57577_TGAC_v2_gene22005, Tp57577_TGAC_v2_gene455, Tp57577_TGAC_v2_gene28188, Tp57577_TGAC_v2_gene4099, Tp57577_TGAC_v2_gene26328, Tp57577_TGAC_v2_gene7252, Tp57577_TGAC_v2_gene22478, Tp57577_TGAC_v2_gene30250, Tp57577_TGAC_v2_gene3794, Tp57577_TGAC_v2_gene9631, Tp57577_TGAC_v2_gene37322, Tp57577_TGAC_v2_gene37497, Tp57577_TGAC_v2_gene24954, Tp57577_TGAC_v2_gene18937, Tp57577_TGAC_v2_gene22626, Tp57577_TGAC_v2_gene5722, Tp57577_TGAC_v2_gene5037, Tp57577_TGAC_v2_gene14208, Tp57577_TGAC_v2_gene22332,
Tp57577_TGAC_v2_gene36548, Tp57577_TGAC_v2_gene17988, Tp57577_TGAC_v2_gene6787, Tp57577_TGAC_v2_gene23427, Tp57577_TGAC_v2_gene11268, Tp57577_TGAC_v2_gene12836, Tp57577_TGAC_v2_gene15929, Tp57577_TGAC_v2_gene12422, Tp57577_TGAC_v2_gene21543, Tp57577_TGAC_v2_gene30700, Tp57577_TGAC_v2_gene31714, Tp57577_TGAC_v2_gene8424, Tp57577_TGAC_v2_gene11152, Tp57577_TGAC_v2_gene17171, Tp57577_TGAC_v2_gene15412, Tp57577_TGAC_v2_gene17023, Tp57577_TGAC_v2_gene24583, Tp57577_TGAC_v2_gene35831, Tp57577_TGAC_v2_gene4442, Tp57577_TGAC_v2_gene34813, Tp57577_TGAC_v2_gene24123, Tp57577_TGAC_v2_gene23885, Tp57577_TGAC_v2_gene16249, Tp57577_TGAC_v2_gene28502, Tp57577_TGAC_v2_gene6659,
Tp57577_TGAC_v2_gene25742, Tp57577_TGAC_v2_gene19007, Tp57577_TGAC_v2_gene23562, Tp57577_TGAC_v2_gene16238, Tp57577_TGAC_v2_gene22036, Tp57577_TGAC_v2_gene19565, Tp57577_TGAC_v2_gene35199, Tp57577_TGAC_v2_gene8557, Tp57577_TGAC_v2_gene8065, Tp57577_TGAC_v2_gene31143, Tp57577_TGAC_v2_gene19426, Tp57577_TGAC_v2_gene29176, Tp57577_TGAC_v2_gene5211, Tp57577_TGAC_v2_gene6631, Tp57577_TGAC_v2_gene24809, Tp57577_TGAC_v2_gene21381, Tp57577_TGAC_v2_gene30540, Tp57577_TGAC_v2_gene6496, Tp57577_TGAC_v2_gene8026, Tp57577_TGAC_v2_gene34077, Tp57577_TGAC_v2_gene11358, Tp57577_TGAC_v2_gene34802, Tp57577_TGAC_v2_gene11141, Tp57577_TGAC_v2_gene31334, Tp57577_TGAC_v2_gene30600,
Tp57577_TGAC_v2_gene26170, Tp57577_TGAC_v2_gene23710, Tp57577_TGAC_v2_gene25418, Tp57577_TGAC_v2_gene11981, Tp57577_TGAC_v2_gene8738, Tp57577_TGAC_v2_gene7950, Tp57577_TGAC_v2_gene27948, Tp57577_TGAC_v2_gene13958, Tp57577_TGAC_v2_gene34655, Tp57577_TGAC_v2_gene28895, Tp57577_TGAC_v2_gene16224, Tp57577_TGAC_v2_gene22086, Tp57577_TGAC_v2_gene33979, Tp57577_TGAC_v2_gene8453, Tp57577_TGAC_v2_gene37556, Tp57577_TGAC_v2_gene9216, Tp57577_TGAC_v2_gene13861, Tp57577_TGAC_v2_gene6995, Tp57577_TGAC_v2_gene13606, Tp57577_TGAC_v2_gene12174, Tp57577_TGAC_v2_gene22073, Tp57577_TGAC_v2_gene30637, Tp57577_TGAC_v2_gene37610, Tp57577_TGAC_v2_gene30742, Tp57577_TGAC_v2_gene36588,
Tp57577_TGAC_v2_gene27705, Tp57577_TGAC_v2_gene7388, Tp57577_TGAC_v2_gene37691, Tp57577_TGAC_v2_gene19482, Tp57577_TGAC_v2_gene15435, Tp57577_TGAC_v2_gene20853, Tp57577_TGAC_v2_gene37793, Tp57577_TGAC_v2_gene1119, Tp57577_TGAC_v2_gene22710, Tp57577_TGAC_v2_gene16872, Tp57577_TGAC_v2_gene3629, Tp57577_TGAC_v2_gene33047, Tp57577_TGAC_v2_gene31192, Tp57577_TGAC_v2_gene33119, Tp57577_TGAC_v2_gene23024, Tp57577_TGAC_v2_gene12457, Tp57577_TGAC_v2_gene877, Tp57577_TGAC_v2_gene4883, Tp57577_TGAC_v2_gene10261, Tp57577_TGAC_v2_gene9473, Tp57577_TGAC_v2_gene6215, Tp57577_TGAC_v2_gene16155, Tp57577_TGAC_v2_gene34783, Tp57577_TGAC_v2_gene26314, Tp57577_TGAC_v2_gene5835,
Tp57577_TGAC_v2_gene18803, Tp57577_TGAC_v2_gene15161, Tp57577_TGAC_v2_gene16202, Tp57577_TGAC_v2_gene37458, Tp57577_TGAC_v2_gene16028, Tp57577_TGAC_v2_gene16335, Tp57577_TGAC_v2_gene9202, Tp57577_TGAC_v2_gene10748, Tp57577_TGAC_v2_gene21492, Tp57577_TGAC_v2_gene34760, Tp57577_TGAC_v2_gene31449, Tp57577_TGAC_v2_gene1020, Tp57577_TGAC_v2_gene21187, Tp57577_TGAC_v2_gene23714, Tp57577_TGAC_v2_gene19508, Tp57577_TGAC_v2_gene11874, Tp57577_TGAC_v2_gene35582, Tp57577_TGAC_v2_gene29687, Tp57577_TGAC_v2_gene17817, Tp57577_TGAC_v2_gene16241, Tp57577_TGAC_v2_gene25172, Tp57577_TGAC_v2_gene21520, Tp57577_TGAC_v2_gene38769, Tp57577_TGAC_v2_gene11063, Tp57577_TGAC_v2_gene36838,
Tp57577_TGAC_v2_gene39634, Tp57577_TGAC_v2_gene30376, Tp57577_TGAC_v2_gene28961, Tp57577_TGAC_v2_gene35741, Tp57577_TGAC_v2_gene15819, Tp57577_TGAC_v2_gene38895, Tp57577_TGAC_v2_gene19898, Tp57577_TGAC_v2_gene39602, Tp57577_TGAC_v2_gene7121, Tp57577_TGAC_v2_gene23218, Tp57577_TGAC_v2_gene14266, Tp57577_TGAC_v2_gene24629, Tp57577_TGAC_v2_gene3017, Tp57577_TGAC_v2_gene34650, Tp57577_TGAC_v2_gene6558, Tp57577_TGAC_v2_gene6301, Tp57577_TGAC_v2_gene32738, Tp57577_TGAC_v2_gene13508, Tp57577_TGAC_v2_gene19602, Tp57577_TGAC_v2_gene11800, Tp57577_TGAC_v2_gene29292, Tp57577_TGAC_v2_gene24940, Tp57577_TGAC_v2_gene28755, Tp57577_TGAC_v2_gene4135, Tp57577_TGAC_v2_gene39195,
Tp57577_TGAC_v2_gene13004, Tp57577_TGAC_v2_gene6635, Tp57577_TGAC_v2_gene39779, Tp57577_TGAC_v2_gene10700, Tp57577_TGAC_v2_gene4984, Tp57577_TGAC_v2_gene8698, Tp57577_TGAC_v2_gene21380, Tp57577_TGAC_v2_gene7351, Tp57577_TGAC_v2_gene3748, Tp57577_TGAC_v2_gene12447, Tp57577_TGAC_v2_gene31545, Tp57577_TGAC_v2_gene18638, Tp57577_TGAC_v2_gene26411, Tp57577_TGAC_v2_gene31499, Tp57577_TGAC_v2_gene37552, Tp57577_TGAC_v2_gene26499, Tp57577_TGAC_v2_gene15249, Tp57577_TGAC_v2_gene18730, Tp57577_TGAC_v2_gene37665, Tp57577_TGAC_v2_gene11297, Tp57577_TGAC_v2_gene35533, Tp57577_TGAC_v2_gene5606, Tp57577_TGAC_v2_gene32075, Tp57577_TGAC_v2_gene30321, Tp57577_TGAC_v2_gene22130,
Tp57577_TGAC_v2_gene27424, Tp57577_TGAC_v2_gene33314, Tp57577_TGAC_v2_gene24739, Tp57577_TGAC_v2_gene32263, Tp57577_TGAC_v2_gene194, Tp57577_TGAC_v2_gene12835, Tp57577_TGAC_v2_gene1082, Tp57577_TGAC_v2_gene31134, Tp57577_TGAC_v2_gene478, Tp57577_TGAC_v2_gene32344, Tp57577_TGAC_v2_gene23696, Tp57577_TGAC_v2_gene26155, Tp57577_TGAC_v2_gene26126, Tp57577_TGAC_v2_gene17584, Tp57577_TGAC_v2_gene10085, Tp57577_TGAC_v2_gene30446, Tp57577_TGAC_v2_gene31410, Tp57577_TGAC_v2_gene14943, Tp57577_TGAC_v2_gene15675, Tp57577_TGAC_v2_gene30680, Tp57577_TGAC_v2_gene21071, Tp57577_TGAC_v2_gene6510, Tp57577_TGAC_v2_gene2116, Tp57577_TGAC_v2_gene18019, Tp57577_TGAC_v2_gene14147
